L-methionine biosynthesis via de novo pathway in Sinanaerobacter chloroacetimidivorans

Class: Amino-acid biosynthesis. Proteins placed by automatic annotation (unreviewed entries).

Sub-pathway: L-homoserine from L-aspartate
Step 1 of 3: aspartate kinase (EC 2.7.2.4). Genes: KCX82_08890 (A0A8J7VZG5), KCX82_13690 (A0A8J7W1Z4)
  L-aspartate + ATP = 4-phospho-L-aspartate + ADP [RHEA:23776]
Step 2 of 3: aspartate-semialdehyde dehydrogenase (EC 1.2.1.11). Genes: asd (KCX82_01515, A0A8J8B070)
  L-aspartate 4-semialdehyde + phosphate + NADP(+) = 4-phospho-L-aspartate + NADPH + H(+) [RHEA:24284]
Step 3 of 3: homoserine dehydrogenase (EC 1.1.1.3). Genes: KCX82_09130 (A0A8J7VZL4), KCX82_20540 (A0A8J8B2W4)
  L-homoserine + NADP(+) = L-aspartate 4-semialdehyde + NADPH + H(+) [RHEA:15761]

Sub-pathway: L-methionine from L-homocysteine (MetH route)
Step 1 of 1: methionine synthase (EC 2.1.1.13). Genes: KCX82_21335 (A0A8J8B447)
  (6S)-5-methyl-5,6,7,8-tetrahydrofolate + L-homocysteine = (6S)-5,6,7,8-tetrahydrofolate + L-methionine [RHEA:11172]

Sub-pathway: O-acetyl-L-homoserine from L-homoserine
Step 1 of 1: homoserine O-acetyltransferase (EC 2.3.1.31). Genes: metA (KCX82_00705, A0A8J7VWL4)
  L-homoserine + acetyl-CoA = O-acetyl-L-homoserine + CoA [RHEA:13701]
